Chlorocyclohexane and chlorobenzene degradation - Niabella soli
KEGG pathway nso00361
Organism: Niabella soli (Prokaryotes > Bacteria > Bacteroidota > Niabella)
The steps and any description are KEGG's general ones. This genome's genes are matched to them by orthology.
Class: Metabolism > Xenobiotics biodegradation and metabolism

## Reactions
* 1,3,4,6-Tetrachloro-1,4-cyclohexadiene => 2,4,5-Trichloro-2,5-cyclohexadiene-1-ol. 1,3,4,6-Tetrachloro-1,4-cyclohexadiene + H2O <=> 2,4,5-Trichloro-2,5-cyclohexadiene-1-ol + Hydrochloric acid (R05369, EC 3.8.1.5). Catalysed by haloalkane dehalogenase: NIASO_08995.
* 2,4,5-Trichloro-2,5-cyclohexadiene-1-ol => 2,5-Dichloro-2,5-cyclohexadiene-1,4-diol. 2,4,5-Trichloro-2,5-cyclohexadiene-1-ol + H2O <=> 2,5-Dichloro-2,5-cyclohexadiene-1,4-diol + Hydrochloric acid (R05370, EC 3.8.1.5). Catalysed by haloalkane dehalogenase: NIASO_08995.
* 2,5-Dichloro-carboxymethylenebut-2-en-4-olide => 2,5-Dichloro-4-oxohex-2-enedioate. 2,5-Dichloro-carboxymethylenebut-2-en-4-olide + H2O <=> 2,5-Dichloro-4-oxohex-2-enedioate (R06835, EC 3.1.1.45). Catalysed by carboxymethylenebutenolidase: NIASO_20270.
* cis-2-Chloro-4-carboxymethylenebut-2-en-1,4-olide => 2-Chloromaleylacetate. cis-2-Chloro-4-carboxymethylenebut-2-en-1,4-olide + H2O <=> 2-Chloromaleylacetate (R05511, EC 3.1.1.45). Catalysed by carboxymethylenebutenolidase: NIASO_20270.
* trans-4-Carboxymethylenebut-2-en-4-olide => 2-Maleylacetate. trans-4-Carboxymethylenebut-2-en-4-olide + H2O <=> 2-Maleylacetate (R06838, EC 3.1.1.45). Catalysed by carboxymethylenebutenolidase: NIASO_20270.
* cis-4-Carboxymethylenebut-2-en-4-olide => 2-Maleylacetate. cis-4-Carboxymethylenebut-2-en-4-olide + H2O <=> 2-Maleylacetate (R03893, EC 3.1.1.45). Catalysed by carboxymethylenebutenolidase: NIASO_20270.
* Protoanemonin => cis-Acetylacrylate. Protoanemonin + H2O <=> cis-Acetylacrylate (R05510, EC 3.1.1.45). Catalysed by carboxymethylenebutenolidase: NIASO_20270.
* beta-1,2,3,4,5,6-Hexachlorocyclohexane => beta-2,3,4,5,6-Pentachlorocyclohexanol. beta-1,2,3,4,5,6-Hexachlorocyclohexane + H2O <=> beta-2,3,4,5,6-Pentachlorocyclohexanol + Hydrochloric acid (R07669, EC 3.8.1.5). Catalysed by haloalkane dehalogenase: NIASO_08995.
* beta-2,3,4,5,6-Pentachlorocyclohexanol => beta-2,3,5,6-Tetrachloro-1,4-cyclohexanediol. beta-2,3,4,5,6-Pentachlorocyclohexanol + H2O <=> beta-2,3,5,6-Tetrachloro-1,4-cyclohexanediol + Hydrochloric acid (R07670, EC 3.8.1.5). Catalysed by haloalkane dehalogenase: NIASO_08995.
* 2,3,5-Trichlorodienelactone => 2,3,5-Trichloromaleylacetate. 2,3,5-Trichlorodienelactone + H2O <=> 2,3,5-Trichloromaleylacetate (R09136, EC 3.1.1.45). Catalysed by carboxymethylenebutenolidase: NIASO_20270.
